Biosynthesis of various plant secondary metabolites - Ensifer aridi
KEGG pathway eaw00999
Organism: Ensifer aridi (Prokaryotes > Bacteria > Alphaproteobacteria > Ensifer)
The steps and any description are KEGG's general ones. This genome's genes are matched to them by orthology.
Only part of this genome's gene assignments is listed here.
Class: Metabolism > Biosynthesis of other secondary metabolites

[Reactions]
- L-Methionine => S-Adenosyl-L-methionine. Orthophosphate + Diphosphate + S-Adenosyl-L-methionine <=> ATP + L-Methionine + H2O (R00177, EC 2.5.1.6). Catalysed by S-adenosylmethionine synthetase: metK (ACEP9W_11940).
- cis-beta-D-Glucosyl-2-hydroxycinnamate => cis-2-Hydroxycinnamate. cis-beta-D-Glucosyl-2-hydroxycinnamate + H2O <=> cis-2-Hydroxycinnamate + D-Glucose (R04998, EC 3.2.1.21). Catalysed by beta-glucosidase: ACEP9W_16395.
